Organism: Cesiribacter andamanensis AMV16. Proteins placed by automatic annotation (unreviewed entries).

Sub-pathway: protein N(6)-(lipoyl)lysine from octanoyl-[acyl-carrier-protein]
Step 1 of 2: lipoyl(octanoyl) transferase (EC 2.3.1.181). Genes: lipB (ADICEAN_00696, M7NA87)
  octanoyl-[ACP] + L-lysyl-[protein] = N(6)-octanoyl-L-lysyl-[protein] + holo-[ACP] + H(+) [RHEA:17665]
Step 2 of 2: lipoyl synthase (EC 2.8.1.8). Genes: lipA (ADICEAN_03867, M7N1A8)
  [[Fe-S] cluster scaffold protein carrying a second [4Fe-4S](2+) cluster] + N(6)-octanoyl-L-lysyl-[protein] + 2 oxidized [2Fe-2S]-[ferredoxin] + 2 S-adenosyl-L-methionine + 4 H(+) = [[Fe-S] cluster scaffold protein] + N(6)-[(R)-dihydrolipoyl]-L-lysyl-[protein] + 4 Fe(3+) + 2 hydrogen sulfide + 2 5'-deoxyadenosine + 2 L-methionine + 2 reduced [2Fe-2S]-[ferredoxin] [RHEA:16585]

Pathway: protein lipoylation via endogenous pathway (protein modification) in Cesiribacter andamanensis AMV16.
